Selenocysteinyl-tRNA(Sec) biosynthesis in Hyaloscypha bicolor E

Class: Aminoacyl-tRNA biosynthesis. Proteins placed by automatic annotation (unreviewed entries).

Other members. Genes: K444DRAFT_611129 (A0A2J6TFW0), K444DRAFT_213817 (A0A2J6TPZ7)
